Beta oxidation of myristoyl-CoA to lauroyl-CoA

Organism: Drosophila melanogaster
Source: Reactome R-DME-77285; GO: fatty acid beta-oxidation (GO:0006635)

Inferred computationally, by protein orthology, from the curated human pathway; names of forms and residue numbers follow that pathway's proteins.

Parent pathway: mitochondrial fatty acid beta-oxidation of saturated fatty acids

Steps in order:

Step 1: (2E)-tetradecenoyl-CoA + H2O => (3S)-hydroxytetradecanoyl-CoA
Equation: trans-Tetradec-2-enoyl-CoA + H2O → (S)-3-Hydroxytetradecanoyl-CoA
Takes place in: mitochondrial matrix
Enzyme or catalyst: Trifunctional Protein, enoyl-CoA hydratase activity (EC 4.2.1.17)
Where:
  Trifunctional Protein = complex of 2 Mtpalpha, 2 Mtpbeta
References, PMID: 1550553
Followed by: step 2

Step 2: (S)-3-Hydroxytetradecanoyl-CoA+NAD => 3-Oxotetradecanoyl-CoA+NADH+H
Equation: NAD + (S)-3-Hydroxytetradecanoyl-CoA → 3-Oxotetradecanoyl-CoA + NADH + H+
Takes place in: mitochondrial matrix
Enzyme or catalyst: Trifunctional Protein, (3S)-3-hydroxyacyl-CoA dehydrogenase (NAD+) activity (EC 1.1.1.35)
References, PMID: 1550553
Followed by: step 3
Leads on, in another pathway, to: NADH enters the respiratory chain at Complex I (in Respiratory electron transport)

Step 3: 3-Oxotetradecanoyl-CoA+CoA-SH => Lauroyl-CoA + acetyl-CoA
Equation: 3-Oxotetradecanoyl-CoA + CoA → Ac-CoA + LAU-CoA
Takes place in: mitochondrial matrix
Enzyme or catalyst: Trifunctional Protein, acetyl-CoA C-acyltransferase activity (EC 2.3.1.16)
Where:
  CoA = coenzyme A(4-)
  Ac-CoA = acetyl-CoA(4-)
  LAU-CoA = lauroyl-CoA(4-)
References, PMID: 1550553

Participating genes (2): Mtpalpha, Mtpbeta